Protoheme biosynthesis in Noviherbaspirillum autotrophicum

Class: Porphyrin-containing compound metabolism. Proteins placed by automatic annotation (unreviewed entries).

Sub-pathway: protoheme from protoporphyrin-IX
Step 1 of 1: protoporphyrin ferrochelatase (EC 4.98.1.1); coproporphyrin ferrochelatase (EC 4.99.1.9). Genes: hemH (TSA66_14630, A0A0C1Y3S0)
  heme b + 2 H(+) = protoporphyrin IX + Fe(2+) [RHEA:22584]
  Fe-coproporphyrin III + 2 H(+) = coproporphyrin III + Fe(2+) [RHEA:49572]

Not placed at a step:
Other members. Genes: TSA66_18800 (A0A0C1Y654)
